Chloroalkane and chloroalkene degradation - Monoglobus pectinilyticus
KEGG pathway mpec00625
Organism: Monoglobus pectinilyticus (Prokaryotes > Bacteria > Clostridia > Monoglobus)
Projected from a reference pathway through KEGG orthologs, so not all of it need apply to this organism.
Only part of this genome's gene assignments is listed here.
Class: Metabolism > Xenobiotics biodegradation and metabolism

[Reactions]
- trans-3-Chloro-2-propene-1-ol => trans-3-Chloroallyl aldehyde. trans-3-Chloro-2-propene-1-ol + NAD+ <=> trans-3-Chloroallyl aldehyde + NADH + H+ (R05233, EC 1.1.1.1). Catalysed by acetaldehyde dehydrogenase / alcohol dehydrogenase: B9O19_02145.
- cis-3-Chloro-2-propene-1-ol => cis-3-Chloroallyl aldehyde. cis-3-Chloro-2-propene-1-ol + NAD+ <=> cis-3-Chloroallyl aldehyde + NADH + H+ (R05234, EC 1.1.1.1). Catalysed by acetaldehyde dehydrogenase / alcohol dehydrogenase: B9O19_02145.
